Pathway: Biosynthesis of vancomycin group antibiotics - Streptomyces nojiriensis
KEGG pathway snf01055
Organism: Streptomyces nojiriensis (Prokaryotes > Bacteria > Actinomycetota > Streptomyces)
Genes are placed on KEGG's reference pathway by orthology. The organism may not use every step.
Only part of this genome's gene assignments is listed here.
Class: Metabolism > Metabolism of terpenoids and polyketides

[Reactions]
- dTDP-glucose => dTDP-4-oxo-6-deoxy-D-glucose. dTDP-glucose <=> dTDP-4-oxo-6-deoxy-D-glucose + H2O (R06513, EC 4.2.1.46). Catalysed by dTDP-glucose 4,6-dehydratase: strE_2 (JYK04_05091).

[Other genes on the map]
- gtfB (JYK04_00799): Vancomycin aglycone glucosyltransferase [K16444; EC 2.4.1.310]
